Organism: Macrococcus epidermidis. Proteins placed by automatic annotation (unreviewed entries).

Member: UTP--glucose-1-phosphate uridylyltransferase (EC 2.7.7.9). Genes: galU (BHU61_02075, A0A327ZVS3)
  alpha-D-glucose 1-phosphate + UTP + H(+) = UDP-alpha-D-glucose + diphosphate [RHEA:19889]

Pathway: diglucosyl-diacylglycerol biosynthesis (glycolipid metabolism) in Macrococcus epidermidis.
